# Protein export - Cucurbita maxima (winter squash)
KEGG pathway cmax03060
Organism: Cucurbita maxima (winter squash) (Eukaryotes > Plants > Eudicots > Cucumber family)
Projected from a reference pathway through KEGG orthologs, so not all of it need apply to this organism.
Class: Genetic Information Processing > Folding, sorting and degradation

The protein export is the active transport of proteins from the cytoplasm to the exterior of the cell, or to the periplasmic compartment in Gram-negative bacteria. The sec dependent pathway is the general protein export system that transports newly synthesized proteins into or across the cell membrane. The translocation channel is formed from a conserved trimeric membrane protein complex, called the Sec61/SecY complex. The twin-arginine translocation (Tat) pathway is another protein transport system that transports folded proteins in bacteria, archaea, and chloroplasts. Many Tat systems comprise three functionally different membrane proteins, TatA, TatB, and TatC, but TatA and TatE seem to have overlapping functions, with TatA having by far the more important role.

## Genes
- 111465456: large proline-rich protein bag6-B-like isoform X1 [K23390]
- 111465584: signal recognition particle subunit SRP68-like isoform X1 [K03107]
- 111465693: signal peptidase complex catalytic subunit SEC11C-like [K13280; EC 3.4.21.89]
- 111465704: signal peptidase complex subunit 3B-like [K12948; EC 3.4.-.-]
- 111466366: ATPase ASNA1 homolog 2-like [K01551; EC 7.3.2.7, 7.3.-.-]
- 111466467: signal recognition particle receptor subunit beta-like [K12272]
- 111466568: protein translocase subunit SecA, chloroplastic [K03070; EC 7.4.2.8]
- 111466989: signal recognition particle 9 kDa protein-like [K03109]
- 111467106: uncharacterized protein LOC111467106 [K12275]
- 111467556: dnaJ protein ERDJ2A-like [K09540]
- 111467933: signal peptidase complex subunit 3B-like [K12948; EC 3.4.-.-]
- 111468153: sec-independent protein translocase protein TATA, chloroplastic [K03116]
- 111468556: signal recognition particle receptor subunit alpha homolog [K13431]
- 111468625: transmembrane protein 208 homolog [K27164]
- 111469024: luminal-binding protein 5 [K09490; EC 5.6.1.10]
- 111470229: mitochondrial inner membrane protease subunit 2 [K09648; EC 3.4.21.-]
- 111470261: uncharacterized protein LOC111470261 [K22384]
- 111470336: preprotein translocase subunit SCY1, chloroplastic [K10956]
- 111471667: chloroplast processing peptidase-like [K03100; EC 3.4.21.89]
- 111472887: protein transport protein Sec61 subunit beta-like [K09481]
- 111474073: cell division protein FtsY homolog, chloroplastic [K03110]
- 111476129: protein transport protein Sec61 subunit beta-like [K09481]
- 111476692: thylakoidal processing peptidase 1, chloroplastic-like [K03100; EC 3.4.21.89]
- 111477060: small glutamine-rich tetratricopeptide repeat-containing protein 2-like [K16365]
- 111477788: signal recognition particle 54 kDa protein, chloroplastic [K03106; EC 3.6.5.4]
- 111479513: signal recognition particle 19 kDa protein [K03105]
- 111479604: signal recognition particle 54 kDa protein 2-like [K03106; EC 3.6.5.4]
- 111479767: cell division protein FtsY homolog, chloroplastic-like isoform X1 [K03110]
- 111479773: mitochondrial inner membrane protein OXA1-like isoform X1 [K03217]
- 111480003: protein transport protein Sec61 subunit alpha-like [K10956]
- 111480059: protein transport protein Sec61 subunit beta-like [K09481]
- 111480278: small glutamine-rich tetratricopeptide repeat-containing protein 2 isoform X1 [K16365]
- 111481370: sec-independent protein translocase protein TATC, chloroplastic [K03118]
- 111482125: protein transport protein Sec61 subunit gamma-like [K07342]
- 111482616: dnaJ protein ERDJ2A-like [K09540]
- 111482663: protein transport protein Sec61 subunit alpha-like [K10956]
- 111482774: mitochondrial inner membrane protease subunit 1 [K09647; EC 3.4.21.-]
- 111483391: protein translocase subunit SECA2, chloroplastic [K03070; EC 7.4.2.8]
- 111483415: mitochondrial inner membrane protein OXA1-like isoform X1 [K03217]
- 111485237: chloroplast processing peptidase-like [K03100; EC 3.4.21.89]
- 111485409: signal recognition particle subunit SRP68-like isoform X1 [K03107]
- 111485483: uncharacterized protein LOC111485483 [K12275]
- 111487833: chloroplast processing peptidase-like [K03100; EC 3.4.21.89]
- 111488158: signal peptidase complex catalytic subunit SEC11A-like [K13280; EC 3.4.21.89]
- 111489257: probable signal peptidase complex subunit 2 [K12947; EC 3.4.-.-]
- 111490205: protein transport protein Sec61 subunit gamma [K07342]
- 111490419: signal recognition particle receptor subunit beta-like [K12272]
- 111490504: signal recognition particle 14 kDa protein-like isoform X1 [K03104]
- 111490803: signal recognition particle 9 kDa protein [K03109]
- 111490860: luminal-binding protein [K09490; EC 5.6.1.10]
- 111491039: protein transport protein Sec61 subunit beta [K09481]
- 111491800: probable signal peptidase complex subunit 2 [K12947; EC 3.4.-.-]
- 111492002: ALBINO3-like protein 1, chloroplastic isoform X1 [K03217]
- 111492482: signal recognition particle subunit SRP72-like [K03108]
- 111492864: inner membrane protein PPF-1, chloroplastic [K03217]
- 111493016: signal recognition particle 54 kDa protein 2 [K03106; EC 3.6.5.4]
- 111493339: probable signal peptidase complex subunit 1 [K12946; EC 3.4.-.-]
- 111493366: signal peptidase complex catalytic subunit SEC11A-like [K13280; EC 3.4.21.89]
- 111493612: signal peptidase complex subunit 3B [K12948; EC 3.4.-.-]
- 111493619: large proline-rich protein bag6-B-like isoform X1 [K23390]
- 111493638: signal peptidase complex catalytic subunit SEC11C-like [K13280; EC 3.4.21.89]
- 111494021: transmembrane protein 208 homolog [K27164]
- 111494184: ATPase GET3-like [K01551; EC 7.3.2.7, 7.3.-.-]
- 111494247: Golgi to ER traffic protein 4 homolog [K23387]
- 111495612: signal recognition particle 14 kDa protein-like isoform X1 [K03104]
- 111496004: ALBINO3-like protein 1, chloroplastic [K03217]
- 111496017: thylakoidal processing peptidase 1, chloroplastic-like [K03100; EC 3.4.21.89]
- 111496939: mitochondrial inner membrane protease subunit 1-like [K09647; EC 3.4.21.-]
- 111496941: mitochondrial inner membrane protease subunit 1-like [K09647; EC 3.4.21.-]
- 111499030: ATPase GET3-like [K01551; EC 7.3.2.7, 7.3.-.-]
- 111499290: Golgi to ER traffic protein 4 homolog isoform X1 [K23387]
- 111500212: uncharacterized protein LOC111500212 [K22384]
